DUMP biosynthesis in Desulfuribacillus stibiiarsenatis

Class: Pyrimidine metabolism. Proteins placed by automatic annotation (unreviewed entries).

Sub-pathway: dUMP from dCTP (dUTP route)
Step 2 of 2: dUTP diphosphatase (EC 3.6.1.23). Genes: dut (BHU72_03560, A0A1E5L6T5)
  dUTP + H2O = dUMP + diphosphate + H(+) [RHEA:10248]
